Molybdopterin biosynthesis in Natronorubrum sediminis

Class: Cofactor biosynthesis. Proteins placed by automatic annotation (unreviewed entries).

Member: GTP 3',8-cyclase (EC 4.1.99.22). Genes: moaA (SAMN04487967_2022, A0A1H6FX18)
  GTP + AH2 + S-adenosyl-L-methionine = (8S)-3',8-cyclo-7,8-dihydroguanosine 5'-triphosphate + 5'-deoxyadenosine + L-methionine + A + H(+) [RHEA:49576]
Member: cyclic pyranopterin monophosphate synthase (EC 4.6.1.17). Genes: moaC (SAMN04487967_2139, A0A1H6FXN1)
  (8S)-3',8-cyclo-7,8-dihydroguanosine 5'-triphosphate = cyclic pyranopterin phosphate + diphosphate [RHEA:49580]
Other members. Genes: SAMN04487967_0761 (A0A1H6FRE6), SAMN04487967_0757 (A0A1H6FRF1)
